Glycine and Serine Metabolism in Azoarcus toluclasticus ATCC 700605 MF63
Subsystem of EMBL GEMs Azoarcus toluclasticus ATCC 700605 MF63, a genome-scale metabolic model of Azoarcus toluclasticus ATCC 700605 MF63. It holds 10 reactions and 15 genes.
The model file names no subsystems; reactions are grouped by the subsystem or pathway that their identifiers have in BiGG, VMH, KEGG or MetaCyc, so a group may be only a fragment of its pathway.

1. D-serine dehydrogenase
   NADP+ + D-Serine <=> 2-Aminomalonate semialdehyde + H+ + NADPH  (cytosol)
   Genes: WP_018990364.1

2. L-serine dehydrogenase, EC 1.1.1.276
   NADP+ + L-Serine <=> 2-Aminomalonate semialdehyde + H+ + NADPH  (cytosol)
   Genes: WP_018990364.1

3. Glycerate kinase, EC 2.7.1.31
   ATP + (R)-Glycerate => D-Glycerate 2-phosphate + ADP + H+  (cytosol)
   Genes: WP_018992732.1

4. Phosphoglycerate dehydrogenase, EC 1.1.1.95
   3-Phospho-D-glycerate + NAD+ => 3-Phosphohydroxypyruvate + H+ + NADH  (cytosol)

5. Phosphoserine transaminase, EC 2.6.1.52
   3-Phosphohydroxypyruvate + L-Glutamate => 2-Oxoglutarate + O-Phospho-L-serine  (cytosol)
   Genes: WP_018988948.1

6. Phosphoserine phosphatase (L-serine), EC 3.1.3.3
   H2O + O-Phospho-L-serine => Phosphate + L-Serine  (cytosol)
   Genes: WP_018988270.1 or WP_018992014.1

7. Glycine hydroxymethyltransferase, reversible, EC 2.1.2.1
   L-Serine + 5,6,7,8-Tetrahydrofolate <=> Glycine + H2O + 5,10-Methylenetetrahydrofolate  (cytosol)
   Genes: WP_018988257.1 or WP_018990509.1 or WP_018992450.1

8. Glycine C-acetyltransferase, EC 2.3.1.37
   Acetyl-CoA + Glycine <=> L-2-Amino-3-oxobutanoate + CoA  (cytosol)

9. L-serine deaminase, EC 4.3.1.19
   L-Serine => Ammonium + Pyruvate  (cytosol)
   Genes: WP_018988428.1 or WP_018988468.1 or WP_018988527.1 or WP_018988799.1 or WP_018989631.1 or WP_018990510.1

10. D-serine deaminase, EC 4.3.1.18
   D-Serine => Ammonium + Pyruvate  (cytosol)
   Genes: WP_040394411.1

Genes: WP_018990364.1, WP_018988257.1, WP_018990509.1, WP_018992450.1, WP_018992732.1, WP_018988948.1, WP_018988270.1, WP_018992014.1, WP_040394411.1, WP_018988428.1, WP_018988468.1, WP_018988527.1, WP_018988799.1, WP_018989631.1, WP_018990510.1